Cell cycle organisation > mitosis and meiosis > meiotic recombination > meiotic double strand break initiation > meiotic topoisomerase-VI complex > component b/MTOP6b
Coffea canephora, MapMan bin assignment (PLAZA 5.0)

Identifier: 13.3.5.2.1.2
Parent bin: Cell cycle organisation > mitosis and meiosis > meiotic recombination > meiotic double strand break initiation > meiotic topoisomerase-VI complex

Genes assigned to this bin (1):
- Cc11_g15240
